# Vitamin B6 metabolism - Vibrio breoganii
KEGG pathway vbr00750
Organism: Vibrio breoganii (Prokaryotes > Bacteria > other Gammaproteobacteria > Vibrio)
The steps and any description are KEGG's general ones. This genome's genes are matched to them by orthology.
Class: Metabolism > Metabolism of cofactors and vitamins

[Pyridoxal phosphate biosynthesis, erythrose-4P => pyridoxal-P (module M00124, complete in this genome)]
1) D-Erythrose 4-phosphate <=> 4-Phospho-D-erythronate. D-Erythrose 4-phosphate + NAD+ + H2O <=> 4-Phospho-D-erythronate + NADH + H+ (R01825, EC 1.2.1.72). Catalysed by D-erythrose 4-phosphate dehydrogenase: A6E01_11020.
2) 4-Phospho-D-erythronate <=> 2-Oxo-3-hydroxy-4-phosphobutanoate. 4-Phospho-D-erythronate + NAD+ <=> 2-Oxo-3-hydroxy-4-phosphobutanoate + NADH + H+ (R04210, EC 1.1.1.290). Catalysed by erythronate-4-phosphate dehydrogenase: A6E01_08500.
3) 2-Oxo-3-hydroxy-4-phosphobutanoate <=> O-Phospho-4-hydroxy-L-threonine. O-Phospho-4-hydroxy-L-threonine + 2-Oxoglutarate <=> 2-Oxo-3-hydroxy-4-phosphobutanoate + L-Glutamate (R05085, EC 2.6.1.52). Catalysed by phosphoserine aminotransferase: A6E01_07260.
4) O-Phospho-4-hydroxy-L-threonine => 2-Amino-3-oxo-4-phosphonooxybutyrate. O-Phospho-4-hydroxy-L-threonine + NAD+ <=> 2-Amino-3-oxo-4-phosphonooxybutyrate + NADH + H+ (R05681, EC 1.1.1.262). Catalysed by 4-hydroxythreonine-4-phosphate dehydrogenase: A6E01_01595, A6E01_08985.
5) 2-Amino-3-oxo-4-phosphonooxybutyrate => 3-Amino-2-oxopropyl phosphate. 2-Amino-3-oxo-4-phosphonooxybutyrate <=> 3-Amino-2-oxopropyl phosphate + CO2 (R07406, EC 1.1.1.262). Catalysed by 4-hydroxythreonine-4-phosphate dehydrogenase: A6E01_01595, A6E01_08985.
6) 3-Amino-2-oxopropyl phosphate => Pyridoxine phosphate. 3-Amino-2-oxopropyl phosphate + 1-Deoxy-D-xylulose 5-phosphate <=> Pyridoxine phosphate + Orthophosphate + 2 H2O (R05838, EC 2.6.99.2). Catalysed by pyridoxine 5-phosphate synthase: A6E01_10885.
7) Pyridoxine phosphate => Pyridoxal phosphate. Pyridoxine phosphate + Oxygen <=> Hydrogen peroxide + Pyridoxal phosphate (R00278, EC 1.4.3.5). Catalysed by pyridoxamine 5'-phosphate oxidase: A6E01_13105.

[Further reactions]
  O-Phospho-4-hydroxy-L-threonine => 4-Hydroxy-L-threonine. O-Phospho-4-hydroxy-L-threonine + H2O <=> 4-Hydroxy-L-threonine + Orthophosphate (R05086, EC 4.2.3.1). Catalysed by threonine synthase: A6E01_02230.
  Pyridoxal => Pyridoxal phosphate. ATP + Pyridoxal <=> ADP + Pyridoxal phosphate (R00174, EC 2.7.1.35). Catalysed by pyridoxine kinase: A6E01_03900, A6E01_15445.
  Pyridoxine <=> Pyridoxal. Pyridoxine + Oxygen <=> Pyridoxal + Hydrogen peroxide (R01711, EC 1.4.3.5). Catalysed by pyridoxamine 5'-phosphate oxidase: A6E01_13105.
  Pyridoxine => Pyridoxine phosphate. ATP + Pyridoxine <=> ADP + Pyridoxine phosphate (R01909, EC 2.7.1.35). Catalysed by pyridoxine kinase: A6E01_03900, A6E01_15445.
  Pyridoxamine phosphate => Pyridoxal phosphate. Pyridoxamine phosphate + H2O + Oxygen <=> Pyridoxal phosphate + Ammonia + Hydrogen peroxide (R00277, EC 1.4.3.5). Catalysed by pyridoxamine 5'-phosphate oxidase: A6E01_13105.
  Pyridoxamine <=> Pyridoxal. Pyridoxamine + H2O + Oxygen <=> Pyridoxal + Ammonia + Hydrogen peroxide (R01710, EC 1.4.3.5). Catalysed by pyridoxamine 5'-phosphate oxidase: A6E01_13105.
  Pyridoxamine => Pyridoxamine phosphate. ATP + Pyridoxamine <=> ADP + Pyridoxamine phosphate (R02493, EC 2.7.1.35). Catalysed by pyridoxine kinase: A6E01_03900, A6E01_15445.

[Modules complete in this genome]
  Pyridoxal phosphate biosynthesis, erythrose-4P => pyridoxal-P (M00124)
